Organism: Sphingorhabdus rigui. Proteins placed by automatic annotation (unreviewed entries).

Sub-pathway: GDP-L-fucose from GDP-alpha-D-mannose
Step 2 of 2: GDP-L-fucose synthase (EC 1.1.1.271). Genes: fcl (GGR91_002261, A0A840B3X6)
  GDP-beta-L-fucose + NADP(+) = GDP-4-dehydro-alpha-D-rhamnose + NADPH + H(+) [RHEA:18885]

Pathway: GDP-L-fucose biosynthesis via de novo pathway (nucleotide-sugar biosynthesis) in Sphingorhabdus rigui.
